Vesicle trafficking > exocytic trafficking > cross-kingdom extracellular vesicle trafficking
Manihot esculenta, MapMan bin assignment (MapMan store resource 540)

Identifier: 22.4.4
Parent bin: Vesicle trafficking > exocytic trafficking
Child terms with annotated genes: Vesicle trafficking > exocytic trafficking > cross-kingdom extracellular vesicle trafficking > regulatory protein (TET8/9) (4); Vesicle trafficking > exocytic trafficking > cross-kingdom extracellular vesicle trafficking > sRNA cargo-loading helicase (RH11/37) (4)

Vesicle trafficking > exocytic trafficking > cross-kingdom extracellular vesicle trafficking > regulatory protein (TET8/9) (4):
LOC110600121, LOC110613954, LOC110617543, LOC110626665

Vesicle trafficking > exocytic trafficking > cross-kingdom extracellular vesicle trafficking > sRNA cargo-loading helicase (RH11/37) (4):
LOC110600946, LOC110620830, LOC110631148, LOC110622881
